Riboflavin/FAD biosynthesis in Hungatella hathewayi DSM 13479

Genome GCF_025149285.1 (Clostridia); 4 of 12 orthologous groups present.

- ArfB, 2-amino-5-formylamino-6-ribosylaminopyrimidin-4-one 5'-monophosphate deformylase (COG1402; EC 3.5.1.102): NQ487_RS04795 (WP_006770791.1, 238 aa), NQ487_RS13110 (WP_039892076.1, 278 aa), NQ487_RS21575 (WP_006774500.1, 252 aa), NQ487_RS27515 (WP_006774012.1, 263 aa)
- RibD2, 5-amino-6-(5-phosphoribosylamino)uracil reductase (COG1985; EC 1.1.1.193): NQ487_RS09955 (WP_039892890.1, 242 aa), NQ487_RS26140 (WP_039890185.1, 227 aa)
- RibF1, FAD synthase (COG0196; EC 2.7.7.2): NQ487_RS21675 (WP_171038647.1, 318 aa)
- RibL, FAD synthase (COG0615; EC 2.7.7.2): NQ487_RS01265 (WP_006771780.1, 669 aa), NQ487_RS01315 (WP_006771762.1, 669 aa)
Not found in this genome: ribA (COG0807), gch3 (COG2429), RibD1 (COG0117), RibB (COG0108), RibE (COG0054), RibC (COG0307), RibCA (COG1731), RifK (COG1339)
